Pyruvate fermentation in Paraprevotella clara YIT 11840

Class: Fermentation. Proteins placed by automatic annotation (unreviewed entries).

Sub-pathway: formate from pyruvate
Step 1 of 1: formate C-acetyltransferase (EC 2.3.1.54). Genes: HMPREF9441_01630 (G5SQJ0)
  formate + acetyl-CoA = pyruvate + CoA [RHEA:11844]
